Regulon: MELO3C010843 targets
Species: Cucumis melo
Database: PlantRegMap
Method: promoter scan with the factor's binding motif, no further support

Genes with the motif in their promoter (879):
MELO3C000011, MELO3C000278, MELO3C000435, MELO3C000604, MELO3C000646, MELO3C000702, MELO3C000807, MELO3C001301, MELO3C001433, MELO3C001484, MELO3C001530, MELO3C001605, MELO3C001940, MELO3C001975, MELO3C001976, MELO3C002035, MELO3C002036, MELO3C002060, MELO3C002083, MELO3C002084, MELO3C002145, MELO3C002147, MELO3C002150, MELO3C002151, MELO3C002154,
MELO3C002183, MELO3C002190, MELO3C002191, MELO3C002201, MELO3C002301, MELO3C002306, MELO3C002320, MELO3C002322, MELO3C002324, MELO3C002490, MELO3C002510, MELO3C002541, MELO3C002551, MELO3C002572, MELO3C002654, MELO3C002660, MELO3C002669, MELO3C002670, MELO3C002674, MELO3C002716, MELO3C002744, MELO3C002780, MELO3C002823, MELO3C002868, MELO3C002918,
MELO3C002956, MELO3C002967, MELO3C002968, MELO3C003015, MELO3C003024, MELO3C003027, MELO3C003036, MELO3C003075, MELO3C003083, MELO3C003098, MELO3C003127, MELO3C003133, MELO3C003150, MELO3C003220, MELO3C003221, MELO3C003265, MELO3C003324, MELO3C003327, MELO3C003332, MELO3C003344, MELO3C003359, MELO3C003366, MELO3C003426, MELO3C003466, MELO3C003467,
MELO3C003476, MELO3C003479, MELO3C003488, MELO3C003502, MELO3C003517, MELO3C003522, MELO3C003562, MELO3C003577, MELO3C003579, MELO3C003597, MELO3C003629, MELO3C003671, MELO3C003684, MELO3C003685, MELO3C003716, MELO3C003731, MELO3C003746, MELO3C003755, MELO3C003766, MELO3C003819, MELO3C003857, MELO3C003879, MELO3C003968, MELO3C004008, MELO3C004025,
MELO3C004040, MELO3C004055, MELO3C004070, MELO3C004081, MELO3C004087, MELO3C004104, MELO3C004115, MELO3C004118, MELO3C004194, MELO3C004229, MELO3C004236, MELO3C004316, MELO3C004380, MELO3C004609, MELO3C004642, MELO3C004655, MELO3C004657, MELO3C004701, MELO3C004716, MELO3C004750, MELO3C004814, MELO3C004825, MELO3C004846, MELO3C004862, MELO3C004940,
MELO3C004962, MELO3C005000, MELO3C005054, MELO3C005180, MELO3C005235, MELO3C005290, MELO3C005297, MELO3C005338, MELO3C005369, MELO3C005370, MELO3C005400, MELO3C005407, MELO3C005410, MELO3C005471, MELO3C005500, MELO3C005588, MELO3C005591, MELO3C005626, MELO3C005636, MELO3C005663, MELO3C005666, MELO3C005671, MELO3C005674, MELO3C005675, MELO3C005689,
MELO3C005725, MELO3C005735, MELO3C005757, MELO3C005894, MELO3C005914, MELO3C005962, MELO3C005994, MELO3C006059, MELO3C006068, MELO3C006075, MELO3C006077, MELO3C006086, MELO3C006105, MELO3C006142, MELO3C006196, MELO3C006225, MELO3C006260, MELO3C006264, MELO3C006285, MELO3C006301, MELO3C006308, MELO3C006338, MELO3C006344, MELO3C006362, MELO3C006398,
MELO3C006415, MELO3C006432, MELO3C006468, MELO3C006476, MELO3C006477, MELO3C006482, MELO3C006486, MELO3C006505, MELO3C006525, MELO3C006544, MELO3C006547, MELO3C006592, MELO3C006607, MELO3C006611, MELO3C006679, MELO3C006704, MELO3C006715, MELO3C006726, MELO3C006755, MELO3C006757, MELO3C006841, MELO3C006921, MELO3C006934, MELO3C006941, MELO3C006984,
MELO3C007013, MELO3C007047, MELO3C007155, MELO3C007160, MELO3C007164, MELO3C007184, MELO3C007248, MELO3C007294, MELO3C007330, MELO3C007385, MELO3C007397, MELO3C007423, MELO3C007427, MELO3C007430, MELO3C007432, MELO3C007444, MELO3C007465, MELO3C007466, MELO3C007507, MELO3C007546, MELO3C007555, MELO3C007559, MELO3C007634, MELO3C007643, MELO3C007651,
MELO3C007652, MELO3C007653, MELO3C007655, MELO3C007668, MELO3C007673, MELO3C007729, MELO3C007731, MELO3C007739, MELO3C007742, MELO3C007749, MELO3C007768, MELO3C007774, MELO3C007801, MELO3C007802, MELO3C007804, MELO3C007805, MELO3C007811, MELO3C007840, MELO3C007924, MELO3C007956, MELO3C008044, MELO3C008080, MELO3C008095, MELO3C008127, MELO3C008147,
MELO3C008208, MELO3C008214, MELO3C008222, MELO3C008233, MELO3C008236, MELO3C008246, MELO3C008318, MELO3C008346, MELO3C008358, MELO3C008428, MELO3C008429, MELO3C008441, MELO3C008462, MELO3C008468, MELO3C008486, MELO3C008489, MELO3C008505, MELO3C008537, MELO3C008652, MELO3C008681, MELO3C008685, MELO3C008701, MELO3C008756, MELO3C008773, MELO3C008785,
MELO3C008817, MELO3C008818, MELO3C008845, MELO3C008877, MELO3C009028, MELO3C009108, MELO3C009121, MELO3C009127, MELO3C009149, MELO3C009195, MELO3C009249, MELO3C009273, MELO3C009282, MELO3C009323, MELO3C009342, MELO3C009377, MELO3C009381, MELO3C009418, MELO3C009430, MELO3C009431, MELO3C009433, MELO3C009442, MELO3C009453, MELO3C009455, MELO3C009511,
MELO3C009522, MELO3C009631, MELO3C009691, MELO3C009771, MELO3C009787, MELO3C009823, MELO3C009864, MELO3C009881, MELO3C009920, MELO3C009948, MELO3C009960, MELO3C009966, MELO3C009967, MELO3C009971, MELO3C009997, MELO3C010043, MELO3C010177, MELO3C010305, MELO3C010314, MELO3C010318, MELO3C010371, MELO3C010380, MELO3C010404, MELO3C010405, MELO3C010407,
MELO3C010422, MELO3C010474, MELO3C010501, MELO3C010506, MELO3C010570, MELO3C010594, MELO3C010614, MELO3C010623, MELO3C010644, MELO3C010664, MELO3C010713, MELO3C010778, MELO3C010809, MELO3C010812, MELO3C010860, MELO3C010864, MELO3C010911, MELO3C010919, MELO3C010929, MELO3C010938, MELO3C010944, MELO3C011009, MELO3C011073, MELO3C011077, MELO3C011087,
MELO3C011133, MELO3C011144, MELO3C011154, MELO3C011160, MELO3C011174, MELO3C011200, MELO3C011284, MELO3C011299, MELO3C011317, MELO3C011336, MELO3C011358, MELO3C011422, MELO3C011482, MELO3C011501, MELO3C011539, MELO3C011564, MELO3C011573, MELO3C011588, MELO3C011606, MELO3C011617, MELO3C011621, MELO3C011682, MELO3C011701, MELO3C011729, MELO3C011775,
MELO3C011785, MELO3C011799, MELO3C011819, MELO3C011822, MELO3C011826, MELO3C011861, MELO3C011865, MELO3C011868, MELO3C011876, MELO3C011885, MELO3C011909, MELO3C011942, MELO3C011945, MELO3C011961, MELO3C011987, MELO3C011990, MELO3C012001, MELO3C012039, MELO3C012044, MELO3C012045, MELO3C012051, MELO3C012073, MELO3C012078, MELO3C012136, MELO3C012141,
MELO3C012149, MELO3C012220, MELO3C012245, MELO3C012251, MELO3C012252, MELO3C012256, MELO3C012274, MELO3C012284, MELO3C012292, MELO3C012293, MELO3C012314, MELO3C012361, MELO3C012410, MELO3C012461, MELO3C012493, MELO3C012506, MELO3C012526, MELO3C012527, MELO3C012534, MELO3C012564, MELO3C012601, MELO3C012628, MELO3C012756, MELO3C012757, MELO3C012797,
MELO3C012818, MELO3C012866, MELO3C012887, MELO3C012953, MELO3C012965, MELO3C012968, MELO3C012971, MELO3C013026, MELO3C013082, MELO3C013184, MELO3C013193, MELO3C013303, MELO3C013338, MELO3C013353, MELO3C013366, MELO3C013370, MELO3C013375, MELO3C013384, MELO3C013455, MELO3C013494, MELO3C013499, MELO3C013512, MELO3C013523, MELO3C013573, MELO3C013593,
MELO3C013598, MELO3C013681, MELO3C013801, MELO3C013811, MELO3C013855, MELO3C013879, MELO3C013885, MELO3C013905, MELO3C013910, MELO3C013921, MELO3C013931, MELO3C013967, MELO3C014002, MELO3C014009, MELO3C014180, MELO3C014202, MELO3C014209, MELO3C014282, MELO3C014309, MELO3C014353, MELO3C014384, MELO3C014401, MELO3C014485, MELO3C014577, MELO3C014596,
MELO3C014676, MELO3C014696, MELO3C014743, MELO3C014767, MELO3C014780, MELO3C014787, MELO3C014831, MELO3C014867, MELO3C014924, MELO3C014946, MELO3C015026, MELO3C015030, MELO3C015041, MELO3C015045, MELO3C015046, MELO3C015076, MELO3C015111, MELO3C015114, MELO3C015191, MELO3C015196, MELO3C015199, MELO3C015207, MELO3C015326, MELO3C015374, MELO3C015378,
MELO3C015398, MELO3C015408, MELO3C015505, MELO3C015518, MELO3C015535, MELO3C015556, MELO3C015563, MELO3C015566, MELO3C015595, MELO3C015602, MELO3C015650, MELO3C015652, MELO3C015732, MELO3C015737, MELO3C015752, MELO3C015763, MELO3C015825, MELO3C015884, MELO3C015894, MELO3C015924, MELO3C015936, MELO3C015946, MELO3C015961, MELO3C015995, MELO3C015997,
MELO3C016004, MELO3C016005, MELO3C016006, MELO3C016007, MELO3C016014, MELO3C016045, MELO3C016063, MELO3C016104, MELO3C016180, MELO3C016181, MELO3C016220, MELO3C016252, MELO3C016335, MELO3C016370, MELO3C016401, MELO3C016402, MELO3C016438, MELO3C016442, MELO3C016490, MELO3C016509, MELO3C016536, MELO3C016553, MELO3C016601, MELO3C016666, MELO3C016670,
MELO3C016687, MELO3C016706, MELO3C016743, MELO3C016753, MELO3C016754, MELO3C016767, MELO3C016813, MELO3C016845, MELO3C016889, MELO3C016893, MELO3C016945, MELO3C016995, MELO3C017014, MELO3C017030, MELO3C017095, MELO3C017097, MELO3C017133, MELO3C017134, MELO3C017136, MELO3C017166, MELO3C017181, MELO3C017195, MELO3C017230, MELO3C017244, MELO3C017256,
MELO3C017276, MELO3C017312, MELO3C017314, MELO3C017327, MELO3C017347, MELO3C017483, MELO3C017500, MELO3C017501, MELO3C017569, MELO3C017588, MELO3C017638, MELO3C017680, MELO3C017698, MELO3C017722, MELO3C017749, MELO3C017783, MELO3C017808, MELO3C017862, MELO3C017936, MELO3C017946, MELO3C017950, MELO3C017990, MELO3C017991, MELO3C018043, MELO3C018170,
MELO3C018183, MELO3C018201, MELO3C018281, MELO3C018291, MELO3C018295, MELO3C018300, MELO3C018308, MELO3C018354, MELO3C018369, MELO3C018379, MELO3C018395, MELO3C018436, MELO3C018448, MELO3C018482, MELO3C018485, MELO3C018560, MELO3C018602, MELO3C018726, MELO3C018734, MELO3C018740, MELO3C018748, MELO3C018753, MELO3C018768, MELO3C018773, MELO3C018778,
MELO3C018811, MELO3C018845, MELO3C018902, MELO3C018930, MELO3C018956, MELO3C018981, MELO3C019019, MELO3C019123, MELO3C019125, MELO3C019138, MELO3C019225, MELO3C019226, MELO3C019274, MELO3C019312, MELO3C019356, MELO3C019362, MELO3C019365, MELO3C019391, MELO3C019469, MELO3C019481, MELO3C019501, MELO3C019506, MELO3C019633, MELO3C019658, MELO3C019659,
MELO3C019731, MELO3C019742, MELO3C019746, MELO3C019761, MELO3C019809, MELO3C019913, MELO3C019961, MELO3C019983, MELO3C020007, MELO3C020013, MELO3C020027, MELO3C020037, MELO3C020061, MELO3C020087, MELO3C020101, MELO3C020151, MELO3C020153, MELO3C020174, MELO3C020190, MELO3C020209, MELO3C020229, MELO3C020262, MELO3C020266, MELO3C020279, MELO3C020290,
MELO3C020341, MELO3C020357, MELO3C020392, MELO3C020465, MELO3C020474, MELO3C020518, MELO3C020530, MELO3C020560, MELO3C020597, MELO3C020614, MELO3C020652, MELO3C020813, MELO3C020840, MELO3C020843, MELO3C020894, MELO3C020930, MELO3C020941, MELO3C020953, MELO3C020963, MELO3C020975, MELO3C020978, MELO3C021067, MELO3C021090, MELO3C021091, MELO3C021171,
MELO3C021178, MELO3C021226, MELO3C021242, MELO3C021268, MELO3C021292, MELO3C021319, MELO3C021362, MELO3C021364, MELO3C021367, MELO3C021465, MELO3C021558, MELO3C021606, MELO3C021641, MELO3C021705, MELO3C021911, MELO3C021928, MELO3C021940, MELO3C021952, MELO3C022056, MELO3C022057, MELO3C022090, MELO3C022100, MELO3C022102, MELO3C022154, MELO3C022179,
MELO3C022231, MELO3C022302, MELO3C022315, MELO3C022316, MELO3C022327, MELO3C022347, MELO3C022499, MELO3C022505, MELO3C022563, MELO3C022579, MELO3C022623, MELO3C022715, MELO3C022765, MELO3C022797, MELO3C022849, MELO3C022903, MELO3C022905, MELO3C022926, MELO3C022961, MELO3C022975, MELO3C022977, MELO3C023021, MELO3C023056, MELO3C023067, MELO3C023076,
MELO3C023086, MELO3C023112, MELO3C023131, MELO3C023195, MELO3C023241, MELO3C023244, MELO3C023245, MELO3C023294, MELO3C023333, MELO3C023399, MELO3C023408, MELO3C023434, MELO3C023528, MELO3C023540, MELO3C023548, MELO3C023562, MELO3C023598, MELO3C023636, MELO3C023662, MELO3C023672, MELO3C023706, MELO3C023717, MELO3C023767, MELO3C023775, MELO3C023827,
MELO3C023828, MELO3C023869, MELO3C023879, MELO3C023939, MELO3C023979, MELO3C023999, MELO3C024024, MELO3C024047, MELO3C024055, MELO3C024066, MELO3C024117, MELO3C024162, MELO3C024206, MELO3C024210, MELO3C024228, MELO3C024239, MELO3C024241, MELO3C024261, MELO3C024262, MELO3C024327, MELO3C024337, MELO3C024341, MELO3C024366, MELO3C024377, MELO3C024449,
MELO3C024466, MELO3C024495, MELO3C024697, MELO3C024748, MELO3C024792, MELO3C024982, MELO3C025029, MELO3C025122, MELO3C025151, MELO3C025164, MELO3C025165, MELO3C025206, MELO3C025233, MELO3C025259, MELO3C025323, MELO3C025392, MELO3C025404, MELO3C025430, MELO3C025466, MELO3C025477, MELO3C025484, MELO3C025514, MELO3C025532, MELO3C025537, MELO3C025581,
MELO3C025608, MELO3C025656, MELO3C025660, MELO3C025705, MELO3C025729, MELO3C025848, MELO3C025864, MELO3C025888, MELO3C025890, MELO3C025892, MELO3C025901, MELO3C025968, MELO3C025983, MELO3C026087, MELO3C026192, MELO3C026212, MELO3C026241, MELO3C026245, MELO3C026252, MELO3C026264, MELO3C026284, MELO3C026293, MELO3C026316, MELO3C026321, MELO3C026356,
MELO3C026399, MELO3C026419, MELO3C026428, MELO3C026457, MELO3C026543, MELO3C026545, MELO3C026548, MELO3C026564, MELO3C026577, MELO3C026598, MELO3C026630, MELO3C026640, MELO3C026691, MELO3C026728, MELO3C026776, MELO3C026784, MELO3C026822, MELO3C026840, MELO3C026845, MELO3C026862, MELO3C026873, MELO3C026920, MELO3C026958, MELO3C027027, MELO3C027048,
MELO3C027050, MELO3C027144, MELO3C027196, MELO3C027421
